Organism: Equus caballus

Ligands in cell-cell communication lists:
- ICAM1: listed by ConnectomeDB2025; inferred from the human pair; PMID 1683685
- SIGLEC1: listed by ConnectomeDB2025; inferred from the human pair; PMID 11238599

Receptor: SPN